# Carbohydrate metabolism > sucrose metabolism > biosynthesis > cytosolic fructose-1,6-bisphosphatase

Organism: Petunia axillaris
Source: MapMan bin assignment (PLAZA 5.0)

Genes assigned to this bin (2):
- Peaxi162Scf00765g00314
- Peaxi162Scf01294g00123

Identifier: 3.1.2.3
Parent bin: Carbohydrate metabolism > sucrose metabolism > biosynthesis
